Organism: Fusarium heterosporum. Proteins placed by automatic annotation (unreviewed entries).

Member: glycine hydroxymethyltransferase (EC 2.1.2.1). Genes: FHETE_9314 (A0A8H5SZA5), FHETE_4434 (A0A8H5TJB3), FHETE_2965 (A0A8H5WX74)
  (6R)-5,10-methylene-5,6,7,8-tetrahydrofolate + glycine + H2O = (6S)-5,6,7,8-tetrahydrofolate + L-serine [RHEA:15481]
Member: formate--tetrahydrofolate ligase (EC 6.3.4.3). Genes: FHETE_10683 (A0A8H5SQ49)
  (6S)-5,6,7,8-tetrahydrofolate + formate + ATP = (6R)-10-formyltetrahydrofolate + ADP + phosphate [RHEA:20221]
Other members. Genes: FHETE_6412 (A0A8H5TAG4), FHETE_4072 (A0A8H5TL74)

Pathway: tetrahydrofolate interconversion (one-carbon metabolism) in Fusarium heterosporum.
